Target: Stard6
Organism: Mus musculus (translated from human by orthology)
Evidence: text mining, prediction, high-throughput screens or automatic expansion of pathway diagrams; not curated as such by hand
Identifier: P59096
Protein name: StAR-related lipid transfer protein 6

Text-mined or predicted regulation:
Transcription factors without a cited paper, each regulates transcription of Stard6: Ctcf, Foxa1, Sox2 [PAZAR, DoRothEA confidence D]